Xylogalacturonan biosynthesis

Organism: Papaver somniferum
Source: Plant Reactome R-PSO-5655010; GO: xylogalacturonan metabolic process (GO:0010398)

Inferred computationally, by protein orthology, from the curated rice pathway; names of forms and residue numbers follow that pathway's proteins.

Part of: Carbohydrate metabolism

Steps:

Step 1: homogalacturonan + UDP-xyl => xylogalacturonan + UDP
Equation: homogalacturonan + UDP-Xyl → xylogalacturonan + UDP
Compartment: Golgi lumen
Catalysed by: xylosyltransferase, UDP-xylosyltransferase activity
Where:
  UDP-Xyl = UDP-alpha-D-xylose(2-)
  xylosyltransferase = any of Homologues of XGD like (LOC_Os06g46700), Homologues of XGD like (LOC_Os07g09050)
  Homologues of XGD like (LOC_Os06g46700) = any of LOC113322510, LOC113301444, LOC113324337, LOC113314454, LOC113349606, LOC113352369, LOC113282164, C5167_040002, LOC113301865
  Homologues of XGD like (LOC_Os07g09050) = any of LOC113303986, LOC113298746, LOC113314407, LOC113322389, LOC113282006, LOC113303983, LOC113332911, LOC113325216, LOC113314045

Participating genes (18): C5167_040002, LOC113282006, LOC113282164, LOC113298746, LOC113301444, LOC113301865, LOC113303983, LOC113303986, LOC113314045, LOC113314407, LOC113314454, LOC113322389, LOC113322510, LOC113324337, LOC113325216, LOC113332911, LOC113349606, LOC113352369